# Pentose and glucuronate interconversions - Silene latifolia (white campion)
KEGG pathway slaf00040
Organism: Silene latifolia (white campion) (Eukaryotes > Plants > Eudicots > Pink family)
Projected from a reference pathway through KEGG orthologs, so not all of it need apply to this organism.
Only part of this genome's gene assignments is listed here.
Class: Metabolism > Carbohydrate metabolism

[Pectin degradation (module M00081, complete in this genome)]
1) Pectin => Pectate. Pectin + n H2O <=> n Methanol + Pectate (R02362, EC 3.1.1.11). Catalysed by pectinesterase: 141591967, 141610649, 141643382, 141658473.
2) Pectate => Digalacturonate. Pectate + H2O <=> Digalacturonate + Pectate (R02360, EC 3.2.1.15). Catalysed by polygalacturonase: 141609284, 141657224.
3) Digalacturonate => D-Galacturonate. Digalacturonate + H2O <=> 2 D-Galacturonate (R07413, EC 3.2.1.67). Catalysed by galacturan 1,4-alpha-galacturonidase: 141605304, 141628705, 141642264, 141646419.

[UDP-GlcA biosynthesis, myo-inositol => GlcA => UDP-GlcA (module M00994, complete in this genome)]
1) myo-Inositol => D-Glucuronate. myo-Inositol + Oxygen <=> D-Glucuronate + H2O (R01184, EC 1.13.99.1). Catalysed by inositol oxygenase: 141592415, 141597249, 141610979.
2) D-Glucuronate <=> D-Glucuronate 1-phosphate. ATP + D-Glucuronate <=> ADP + D-Glucuronate 1-phosphate (R01476, EC 2.7.1.43). Catalysed by glucuronokinase: 141610636.
3) D-Glucuronate 1-phosphate <=> UDP-glucuronate. UTP + D-Glucuronate 1-phosphate <=> Diphosphate + UDP-glucuronate (R01381, EC 2.7.7.64). Catalysed by UDP-sugar pyrophosphorylase: 141605377.

[Further reactions]
- D-Xylulose <=> D-Xylulose 5-phosphate. ATP + D-Xylulose <=> ADP + D-Xylulose 5-phosphate (R01639, EC 2.7.1.17). Catalysed by xylulokinase: 141586608.
- D-Glucose 1-phosphate => UDP-glucose. UTP + D-Glucose 1-phosphate <=> Diphosphate + UDP-glucose (R00289, EC 2.7.7.64, 2.7.7.9). Catalysed by UTP--glucose-1-phosphate uridylyltransferase: 141619712; UDP-sugar pyrophosphorylase: 141605377.
- D-Xylose <=> D-Xylulose (R01432, EC 5.3.1.5). Catalysed by xylose isomerase: 141592442.
- Pectate => D-Galacturonate. Pectate + H2O <=> D-Galacturonate + Pectate (R01982, EC 3.2.1.15, 3.2.1.67). Catalysed by polygalacturonase: 141609284, 141657224; galacturan 1,4-alpha-galacturonidase: 141605304, 141628705, 141642264, 141646419.
- Pectate => 4-(4-Deoxy-alpha-D-gluc-4-enuronosyl)-D-galacturonate. Pectate <=> 4-(4-Deoxy-alpha-D-gluc-4-enuronosyl)-D-galacturonate + Pectate (R02361, EC 4.2.2.2). Catalysed by pectate lyase: 141590857, 141592061, 141598576, 141633914, 141653204, 141653402.
- D-Ribulose <=> D-Ribulose 5-phosphate. ATP + D-Ribulose <=> ADP + D-Ribulose 5-phosphate (R01526, EC 2.7.1.47). Catalysed by D-ribulokinase: 141600048; D-ribulokinase: 141599355.

[Modules complete in this genome]
- Pectin degradation (M00081)
- UDP-GlcA biosynthesis, myo-inositol => GlcA => UDP-GlcA (M00994)
